Organism: Capsella grandiflora
Source: CgrandifloraCyc enzyme list, placed on PMN pathways by enzyme name (computationally predicted pathway/genome database)

Reactions in order:
1. (R)-lactate + H+ => methylglyoxal + H2O (EC 4.2.1.130)
   enzyme: glyoxalase, encoded by Cagra.1305s0027, Cagra.0562s0049, Cagra.0007s0043, Cagra.0716s0002, Cagra.1472s0002

Genes (5): Cagra.1305s0027, Cagra.0562s0049, Cagra.0007s0043, Cagra.0716s0002, Cagra.1472s0002

This is the pathway methylglyoxal degradation IX

Identifier: PWY-8458
Pathway class: Methylglyoxal Detoxification
Linked pathways: methylglyoxal -> L-threonine degradation III (to methylglyoxal)
Evidence in the reference record: experimental
